Pyridoxal 5'-phosphate biosynthesis in Caulochytrium protostelioides

Class: Cofactor biosynthesis. Proteins placed by automatic annotation (unreviewed entries).

Member: pyridoxal 5'-phosphate synthase (glutamine hydrolyzing) (EC 4.3.3.6). Genes: CXG81DRAFT_10640 (A0A4P9XB33)
  aldehydo-D-ribose 5-phosphate + D-glyceraldehyde 3-phosphate + L-glutamine = pyridoxal 5'-phosphate + L-glutamate + phosphate + 3 H2O + H(+) [RHEA:31507]
